One subsystem of EMBL GEMs Tsukamurella tyrosinosolvens DSM 44234, a genome-scale metabolic model of Tsukamurella tyrosinosolvens DSM 44234: 3 reactions and 8 genes.
The model file names no subsystems; reactions are grouped by the subsystem or pathway that their identifiers have in BiGG, VMH, KEGG or MetaCyc, so a group may be only a fragment of its pathway.

reaction | equation | compartment | EC | gene rule | PMID
Acyl-CoA dehydrogenase (butanoyl-CoA) | Crotonoyl-CoA + H+ + NADH -> Butanoyl-CoA + NAD+ | cytosol | 1.3.99.2 | ABUE39_RS14235 or ABUE39_RS18380 or ABUE39_RS09740 or WP_068740945.1 or WP_068741951.1 | -
Acyl-CoA dehydrogenase (hexanoyl-CoA) | H+ + Trans-Hex-2-enoyl-CoA + NADH -> Hexanoyl-CoA (n-C6:0CoA) + NAD+ | cytosol | 1.3.1.44 | ABUE39_RS14235 or ABUE39_RS18380 or WP_068741951.1 | -
Fatty acid  CoA ligase  tetradecanoate | ATP + CoA + Tetradecanoate (n-C14:0) -> AMP + Diphosphate + Tetradecanoyl-CoA (n-C14:0CoA) | cytosol | - | WP_068740947.1 or WP_068742132.1 or WP_082791488.1 | -

Genes: ABUE39_RS14235, ABUE39_RS18380, ABUE39_RS09740, WP_068740945.1, WP_068741951.1, WP_068740947.1, WP_068742132.1, WP_082791488.1

Subsystem: Fatty Acid Degradation